EMBL GEMs Halomonas halocynthiae DSM 14573: Alanine and Aspartate Metabolism
Organism: Halomonas halocynthiae DSM 14573
7 reactions and 11 genes.
The model file names no subsystems; reactions are grouped by the subsystem or pathway that their identifiers have in BiGG, VMH, KEGG or MetaCyc, so a group may be only a fragment of its pathway.

1. Alanine racemase (ALAR), EC 5.1.1.1
   L-Alanine ⇌ D-Alanine  (cytosol)
   Genes: WP_027967419.1 or WP_027967497.1

2. L-alanine transaminase (ALATA_L), EC 2.6.1.2
   2-Oxoglutarate + L-Alanine ⇌ L-Glutamate + Pyruvate  (cytosol)
   Genes: WP_027965834.1 or WP_027967239.1

3. Aspartate transaminase (ASPTA), EC 2.6.1.1
   2-Oxoglutarate + L-Aspartate ⇌ L-Glutamate + Oxaloacetate  (cytosol)
   Genes: WP_027965615.1 or WP_027965834.1 or WP_027966712.1 or WP_027967239.1 or WP_027967845.1

4. E L-alanine-alpha-keto acid aminotransferase (ASPTA6), EC 2.6.1.12
   L-Alanine + Oxaloacetate ⇌ L-Aspartate + Pyruvate  (cytosol)
   Genes: WP_027967253.1

5. L-aspartate oxidase (ASPO1), EC 1.4.3.2
   L-Aspartate + H2O + O2 → Hydrogen peroxide + Ammonium + Oxaloacetate  (cytosol)
   Genes: WP_027966640.1

6. Aspartate semialdehyde dehydrogenase  irreversible (ASADi), EC 1.2.1.11
   4-Phospho-L-aspartate + H+ + Nicotinamide adenine dinucleotide phosphate - reduced → L-Aspartate 4-semialdehyde + Nicotinamide adenine dinucleotide phosphate + Phosphate  (cytosol)
   Genes: WP_027966701.1

7. L-asparaginase (ASNN), EC 3.5.1.38
   L-Asparagine + H2O → L-Aspartate + Ammonium  (cytosol)
   Genes: WP_027965868.1